Lipid metabolism > lipid degradation > fatty acid degradation > alternative beta-oxidation > monofunctional enoyl-CoA hydratase
Chlamydomonas reinhardtii, MapMan bin assignment (PLAZA 5.0)

Identifier: 5.7.3.3.1
Parent bin: Lipid metabolism > lipid degradation > fatty acid degradation > alternative beta-oxidation

Genes assigned to this bin (1):
- CHLRE_06g308100v5 (uncharacterized protein)
